# Protein biosynthesis > organelle machinery > plastidial ribosome biogenesis > large ribosomal subunit proteome > component uL3c

Organism: Physcomitrium patens
Source: MapMan bin assignment (MapMan store resource 542)

Genes assigned to this bin (2):
- pp3c6_28830v3.1
- pp3c16_1020v3.1

Identifier: 17.6.2.2.3
Parent bin: Protein biosynthesis > organelle machinery > plastidial ribosome biogenesis > large ribosomal subunit proteome
